Pathway: Bacterial invasion of epithelial cells - Fusarium poae
KEGG pathway fpoa05100
Organism: Fusarium poae (Eukaryotes > Fungi > Ascomycetes > Sordariomycetes)
Derived from the reference map by orthology, which does not show that the pathway is active here.
Class: Human Diseases > Infectious disease: bacterial

[Interactions and regulation (reference wiring, genes placed by orthology)]
* CDC42 activates FPOAC1_004779 [WASL].
* FPOAC1_004779 [WASL] activates ARP2 group (ARP2, ARP3, ARPC4, FPOAC1_000868 [ARPC5], FPOAC1_001719 [ARPC3], FPOAC1_000634 [ARPC1A_B], FPOAC1_010816 [ARPC2]).

[Genes]
* CDC42 (FPOAC1_008220): Rho GTPase [K04393]
* RAC1 (FPOAC1_005006): Rho GTPase protein rac1 [K04392]
* FPOAC1_004779: hypothetical protein [K23612]
* ARP2 (FPOAC1_006962): Arp2/3 complex subunit, actin nucleation center [K17260]
* ARP3 (FPOAC1_009586): Arp2/3 complex subunit, actin nucleation center [K18584]
* FPOAC1_000634: hypothetical protein [K05757]
* FPOAC1_010816: hypothetical protein [K05758]
* FPOAC1_001719: hypothetical protein [K05756]
* ARPC4 (FPOAC1_005077): Actin- protein 2/3 complex subunit 4 [K05755]
* FPOAC1_000868: hypothetical protein [K05754]
* SPN2 (FPOAC1_009000): Septin Spn2 [K16938]
* FPOAC1_008047: hypothetical protein [K04646]
* FPOAC1_008412: hypothetical protein [K13728]
* FPOAC1_006871: hypothetical protein [K04513]
